Cofactor biosyntheses

Organism: Prunus persica
Source: Plant Reactome R-PPE-2867929

Inferred computationally, by protein orthology, from the curated rice pathway; names of forms and residue numbers follow that pathway's proteins.

Part of: Metabolism and regulation
Sub-pathways:
- Ascorbate biosynthesis
- Biotin biosynthesis II
- Chlorophyll a biosynthesis I
- Chlorophyll a biosynthesis II
- Chlorophyll cycle
- Flavin biosynthesis
- Folate polyglutamylation I
- Folate polyglutamylation II
- Gamma-glutamyl cycle
- Glutathione biosynthesis
- Glutathione redox reactions I
- Glutathione redox reactions II
- Methylerythritol phosphate pathway
- NAD biosynthesis I (from aspartate)
- Pantothenate and coenzyme A biosynthesis III
- Pantothenate biosynthesis I
- Pantothenate biosynthesis II
- Pantothenate biosynthesis III
- Phylloquinone biosynthesis
- Pyridoxal 5'-phosphate biosynthesis
- Pyridoxal 5'-phosphate salvage pathway
- Pyridoxamine anabolism
- Tetrahydrofolate biosynthesis I
- Tetrahydrofolate biosynthesis II
- Tetrapyrrole biosynthesis I
- Thiamine biosynthesis
- Vitamin E biosynthesis

Participating genes (sub-pathways included) (89): GME, GMP, GPP, LOC18766583, LOC18766597, LOC18766619, LOC18766669, LOC18767382, LOC18767451, LOC18767488, LOC18767804, LOC18768426, LOC18768793, LOC18769165, LOC18769498, LOC18769523, LOC18769548, LOC18771788, LOC18772477, LOC18772608, LOC18772619, LOC18772997, LOC18773202, LOC18774437, LOC18774578, LOC18774891, LOC18774974, LOC18775218, LOC18775260, LOC18775689, LOC18776056, LOC18776299, LOC18776526, LOC18776608, LOC18776640, LOC18776842, LOC18777404, LOC18777763, LOC18777896, LOC18778111, LOC18778148, LOC18778458, LOC18779010, LOC18780928, LOC18781566, LOC18782301, LOC18782645, LOC18782915, LOC18783016, LOC18783042, LOC18783129, LOC18783420, LOC18783561, LOC18785368, LOC18786748, LOC18787248, LOC18787251, LOC18787387, LOC18788389, LOC18788773, LOC18788790, LOC18789216, LOC18789267, LOC18789451, LOC18789494, LOC18789817, LOC18789985, LOC18790101, LOC18790251, LOC18790529, LOC18791401, LOC18791729, LOC18791824, LOC18791835, LOC18791869, LOC18792047, LOC18792072, LOC18792175, LOC18792377, LOC18793339, LOC18793402, LOC18793417, LOC18793800, LOC18793880, PGI, PMM, PRUPE_7G046500, PRUPE_7G046600, PRUPE_8G033900